Organism: Aegilops tauschii
Source: MapMan bin assignment (PLAZA 5.0)

Genes assigned to this bin (6):
AET2Gv20886000, AET7Gv20917400, AET4Gv20451400, AET4Gv20759800, AET3Gv20778800, AET5Gv20459000

MapMan bin: Protein modification > phosphorylation > TKL protein kinase superfamily > protein kinase (LRR-VII)
Identifier: 18.4.1.7
Parent bin: Protein modification > phosphorylation > TKL protein kinase superfamily
